A KEGG organism pathway
Organism: Methanobrevibacter arboriphilus (Prokaryotes > Archaea > Methanobacteriota > Methanobrevibacter)
The steps and any description are KEGG's general ones. This genome's genes are matched to them by orthology.
Only part of this genome's gene assignments is listed here.

## Interactions and regulation (reference wiring, genes placed by orthology)
* Orthophosphate is linked to MarbSA_08620 [pstB] (relation type not given).
* Lipopolysaccharide is linked to MarbSA_12650 [wzt] (relation type not given).
* Alkanesulfonate is linked to MarbSA_01760 [ssuB] (relation type not given).
* Molybdate is linked to the complex of MarbSA_13690 [modC] + MarbSA_13710 [modA] (relation type not given).
* Betaine/Choline/L-Proline is linked to MarbSA_08000 [opuA] (relation type not given).
* Cobalt ion is linked to the complex of MarbSA_08830 [cbiM] + MarbSA_08860 [cbiO] (relation type not given).
* Nickel is linked to the complex of MarbSA_08830 [cbiM] + MarbSA_08860 [cbiO] (relation type not given).

## Genes
* MarbSA_08860: cobalt ABC transporter ATP-binding protein [K02006]
* MarbSA_08830: cobalt transporter CbiM [K02007]
* MarbSA_13690: ABC transporter ATPase [K02017; EC 7.3.2.5]
* MarbSA_13710: molybdenum ABC transporter substrate-binding protein [K02020]
* MarbSA_08620: phosphate ABC transporter ATP-binding protein [K02036; EC 7.3.2.1]
* MarbSA_08000: glycine\/betaine ABC transporter ATP-binding protein [K05847; EC 7.6.2.9]
* MarbSA_12650: teichoic acid ABC transporter ATP-binding protein [K09691; EC 7.5.2.14]
* MarbSA_01760: nitrate ABC transporter ATP-binding protein [K15555; EC 7.6.2.14]

This pathway is ABC transporters - Methanobrevibacter arboriphilus.
KEGG pathway maro02010
Class: Environmental Information Processing > Membrane transport
